Path2Models BMID000000142742: Isoquinoline alkaloid biosynthesis
Organism: Candidatus Uzinura diaspidicola str. ASNER
2 reactions and 1 gene.
The model assigns no subsystems; reactions are grouped by the KEGG pathway of their KEGG reaction, so a group may be only a fragment of its pathway. Arrows are two-way because the pipeline did not curate directions.

reaction | equation | compartment | EC | gene rule | PMID
MNXR32524_i: L-tyrosine:2-oxoglutarate aminotransferase | 2-oxoglutarate + L-tyrosine zwitterion <=> 3-(4-hydroxyphenyl)pyruvate + L-glutamate | intracellular | 2.6.1.1, 2.6.1.5, 2.6.1.57, 2.6.1.9 | ASNER_271 | -
MNXR14134_i: L-Tyrosine:oxygen oxidoreductase (deaminating) | H(+) + H2O + dioxygen + L-tyrosine zwitterion <=> H(+) + NH4(+) + 3-(4-hydroxyphenyl)pyruvate + hydrogen peroxide | intracellular | 1.4.3.2 | ASNER_271 | -